FAD biosynthesis in Tsukamurella tyrosinosolvens

Class: Cofactor biosynthesis. Proteins placed by automatic annotation (unreviewed entries).

Sub-pathway: FAD from FMN
Step 1 of 1: FAD synthase (EC 2.7.7.2); riboflavin kinase (EC 2.7.1.26). Genes: SAMN04489793_2132 (A0A1H4RZK3)
  FMN + ATP + H(+) = FAD + diphosphate [RHEA:17237]
  riboflavin + ATP = FMN + ADP + H(+) [RHEA:14357]
